Protein homeostasis > ubiquitin-proteasome system > N-degron pathways > Arg/N-degron pathway > N-terminal modification > Nt-asparagine amidase (NTAN)
Vanilla planifolia, MapMan bin assignment (PLAZA 5.0)

Identifier: 19.2.1.2.1.4
Parent bin: Protein homeostasis > ubiquitin-proteasome system > N-degron pathways > Arg/N-degron pathway > N-terminal modification

Genes assigned to this bin (1):
- HPP92_002651
